Sulfur metabolism in Acinetobacter rudis DSM 24031
Subsystem of EMBL GEMs Acinetobacter rudis DSM 24031, a genome-scale metabolic model of Acinetobacter rudis DSM 24031. It holds 5 reactions and 5 genes.
The model file names no subsystems; reactions are grouped by the subsystem or pathway that their identifiers have in BiGG, VMH, KEGG or MetaCyc, so a group may be only a fragment of its pathway.

1. Adenosine 5'-phosphosulfate reductase; (APSR), EC 1.8.4.10
   Adenosine 5'-phosphosulfate + Reduced thioredoxin -> AMP + 2 H+ + Sulfite + Oxidized thioredoxin  (cytosol)
   Genes: WP_016657091.1

2. Sulfite reductase (NADPH2) (SULRi), EC 1.8.1.2
   5 H+ + 3 NADPH + Sulfite -> 3 H2O + Hydrogen sulfide + 3 NADP+  (cytosol)
   Genes: WP_016655122.1 and WP_016657284.1

3. FMNH2 dependent monooxygenase (FDMOtau)
   Reduced FMN + O2 + Taurine -> Aminoacetaldehyde + FMN + H+ + H2O + Sulfite  (cytosol)
   Genes: WP_016657872.1

4. Aminoacetaldehyde oxidation (ALDD31)
   Aminoacetaldehyde + H2O + NAD+ -> Glycine + 2 H+ + NADH  (cytosol)
   Genes: WP_016656320.1

5. Metanesulfonate reductase  NADPH2 (MSULR), EC 1.8.2.2
   3 H2O + 3 NADP+ + Methanethiol <-> 4 H+ + Methanesulfonate + 3 NADPH  (cytosol)

Genes: WP_016656320.1, WP_016657091.1, WP_016657872.1, WP_016655122.1, WP_016657284.1